C5-Branched dibasic acid metabolism - Pigmentibacter ruber GTC16762
KEGG pathway prur00660
Organism: Pigmentibacter ruber GTC16762
Projected from a reference pathway through KEGG orthologs, so not all of it need apply to this organism.
Only part of this genome's gene assignments is listed here.
Class: Metabolism > Carbohydrate metabolism

Reactions:
- Itaconate <=> Itaconyl-CoA. ATP + Itaconate + CoA <=> ADP + Orthophosphate + Itaconyl-CoA (R02404, EC 6.2.1.5). Catalysed by succinyl-CoA synthetase alpha subunit: sucD (GTC16762_03340).
